Organism: Chlamydomonas incerta. Proteins placed by automatic annotation (unreviewed entries).

Sub-pathway: lipid IV(A) from (3R)-3-hydroxytetradecanoyl-[acyl-carrier-protein] and UDP-N-acetyl-alpha-D-glucosamine
Step 2 of 6: UDP-3-O-acyl-N-acetylglucosamine deacetylase (EC 3.5.1.108). Genes: HXX76_003297 (A0A835TJL1)
  a UDP-3-O-[(3R)-3-hydroxyacyl]-N-acetyl-alpha-D-glucosamine + H2O = a UDP-3-O-[(3R)-3-hydroxyacyl]-alpha-D-glucosamine + acetate [RHEA:67816]

Pathway: lipid IV(A) biosynthesis (glycolipid biosynthesis) in Chlamydomonas incerta.
